Organism: Asparagus officinalis

Inferred computationally, by protein orthology, from the curated rice pathway; names of forms and residue numbers follow that pathway's proteins.

Steps in order:

Step 1. alpha,alpha-trehalose-phosphate synthase (UDP-forming)
Equation: G6P + UDP-Glc → UDP + αα-T6P + H+
Takes place in: cytosol
Catalyst: alpha,alpha-trehalose-phosphate synthase (UDP-forming), alpha,alpha-trehalose-phosphate synthase (UDP-forming) activity (EC 2.4.1.15)
Where:
  G6P = alpha-D-glucose 6-phosphate(2-)
  UDP-Glc = UDP-alpha-D-glucose(2-)
  αα-T6P = alpha,alpha-trehalose 6-phosphate
  alpha,alpha-trehalose-phosphate synthase (UDP-forming) = any of Homologues of trehalose-6-phosphate synthase (LOC_OS03G12360.1), A4U43_C05F25470
  Homologues of trehalose-6-phosphate synthase (LOC_OS03G12360.1) = any of LOC109844170, LOC109833789
Next: step 2

Step 2. Trehalose-phosphatase
Equation: αα-T6P + H2O → alpha,alpha'-trehalose + Pi
Takes place in: cytosol
Catalyst: Homologues of trehalose-phosphatase (LOC_Os10g40550), trehalose-phosphatase activity (EC 3.1.3.12)
Where:
  Homologues of trehalose-phosphatase (LOC_Os10g40550) = any of LOC109826155, LOC109839657

Members (5): A4U43_C05F25470, LOC109826155, LOC109833789, LOC109839657, LOC109844170

Name of the pathway: Trehalose biosynthesis I
Plant Reactome R-AOF-1119516; GO: trehalose biosynthetic process (GO:0005992)

Part of: Carbohydrate metabolism